16bestgem Saccharina japonica: L-tryptophan degradation X (mammalian, via tryptamine)
Organism: Saccharina japonica
4 reactions and 43 genes.

- (indol-3-yl)ethanol + NADP+ <-> H+ + NADPH + (indol-3-yl)acetaldehyde in the cytosol. indole acetaldehyde reductase, encoded by (SJ06456 and SJ06470) or (SJ19012) or (SJ08908) or (SJ07759) or (SJ05644) or (SJ06456) or (SJ17220) or (SJ02865 and SJ11662 and SJ20729 and SJ17495) or (SJ03362 and SJ06180 and SJ06181) or (SJ06470) or (SJ16103 and SJ18893) or (SJ19942) or (SJ10501) or (SJ07103) or (SJ12574) or (SJ19151) or (SJ13034).
- (indol-3-yl)acetaldehyde + NAD+ + H2O -> (indol-3-yl)acetate + NADH + 2 H+ in the cytosol. aldehyde dehydrogenase (NAD+), encoded by (SJ20713) or (SJ11331 and SJ11330) or (SJ06359) or (SJ06456 and SJ06470) or (SJ00435) or (SJ00435 and SJ11331 and SJ11330) or (SJ11331) or (SJ11330) or (SJ06456) or (SJ08104) or (SJ06470) or (SJ05897) or (SJ06047) or (SJ17249) or (SJ22552) or (SJ10107) or (SJ09287).
- L-tryptophan + H+ -> tryptamine + CO2 in the cytosol. L-Tryptophan decarboxy-lyase, encoded by (SJ06273) or (SJ06251) or (SJ11952) or (SJ19948) or (SJ06251 and SJ06273 and SJ06274) or (SJ06274) or (SJ06273 and SJ06274) or (SJ09523).
- tryptamine + H2O + dioxygen -> ammonium + (indol-3-yl)acetaldehyde + hydrogen peroxide in the cytosol. Tryptamine:oxygen oxidoreductase(deaminating)(flavin-containing), encoded by (SJ07831) or (SJ19120 and SJ08209).